Pathway: Carbon fixation pathways in prokaryotes - Aeromicrobium erythreum
KEGG pathway aer00720
Organism: Aeromicrobium erythreum (Prokaryotes > Bacteria > Actinomycetota > Aeromicrobium)
Projected from a reference pathway through KEGG orthologs, so not all of it need apply to this organism.
Class: Metabolism > Energy metabolism

[Reductive citrate cycle (Arnon-Buchanan cycle) (module M00173, partly present)]
1. Acetyl-CoA => Pyruvate. Reaction R01196 or R10866. No gene is listed for this step.
2. Pyruvate => Phosphoenolpyruvate. Reaction R00199 or R00206. No gene is listed for this step.
3. Phosphoenolpyruvate => Oxaloacetate. Orthophosphate + Oxaloacetate <=> H2O + Phosphoenolpyruvate + CO2 (R00345, EC 4.1.1.31). Catalysed by phosphoenolpyruvate carboxylase: AERYTH_15565.
4. Oxaloacetate => (S)-Malate. (S)-Malate + NAD+ <=> Oxaloacetate + NADH + H+ (R00342, EC 1.1.1.37). Catalysed by malate dehydrogenase: AERYTH_03930.
5. (S)-Malate <=> Fumarate. (S)-Malate <=> Fumarate + H2O (R01082, EC 4.2.1.2). Catalysed by fumarate hydratase, class I: AERYTH_12810; fumarate hydratase, class II: aspA (AERYTH_12815).
6. Fumarate <=> Succinate. Quinone + Succinate <=> Hydroquinone + Fumarate (R02164, EC 1.3.5.1). Catalysed by succinate dehydrogenase flavoprotein subunit: sdhA (AERYTH_04040); succinate dehydrogenase iron-sulfur subunit: AERYTH_04045; succinate dehydrogenase cytochrome b subunit: AERYTH_04035.
7. Succinate => Succinyl-CoA. ATP + Succinate + CoA <=> ADP + Orthophosphate + Succinyl-CoA (R00405, EC 6.2.1.5). Catalysed by succinyl-CoA synthetase alpha subunit: AERYTH_03875; succinyl-CoA synthetase beta subunit: AERYTH_03870.
8. Succinyl-CoA => 2-Oxoglutarate. Reaction R01197. No gene is listed for this step.
9. 2-Oxoglutarate => Isocitrate. Isocitrate + NADP+ <=> 2-Oxoglutarate + CO2 + NADPH + H+ (R00267, EC 1.1.1.42). Catalysed by isocitrate dehydrogenase: AERYTH_03940.
10. Isocitrate => cis-Aconitate. Isocitrate <=> cis-Aconitate + H2O (R01900, EC 4.2.1.3). Catalysed by aconitate hydratase: acnA (AERYTH_08350).
11. cis-Aconitate => Citrate. Citrate <=> cis-Aconitate + H2O (R01325, EC 4.2.1.3). Catalysed by aconitate hydratase: acnA.
12. Citrate => (3S)-Citryl-CoA. Reaction R01322. No gene is listed for this step.
13. (3S)-Citryl-CoA => Oxaloacetate + Acetyl-CoA. Reaction R00354. No gene is listed for this step.

[Further reactions]
Acetyl-CoA => Malonyl-CoA. ATP + Acetyl-CoA + HCO3- <=> ADP + Orthophosphate + Malonyl-CoA (R00742, EC 6.4.1.2). Catalysed by acetyl-CoA carboxylase biotin carboxyl carrier protein: AERYTH_04365.
(S)-Methylmalonyl-CoA => (R)-Methylmalonyl-CoA. (R)-Methylmalonyl-CoA <=> (S)-Methylmalonyl-CoA (R02765, EC 5.1.99.1). Catalysed by methylmalonyl-CoA/ethylmalonyl-CoA epimerase: AERYTH_06805.
(R)-Methylmalonyl-CoA <=> Succinyl-CoA (R00833, EC 5.4.99.2). Catalysed by methylmalonyl-CoA mutase: AERYTH_13210, AERYTH_13215.
L-Malyl-CoA <=> Acetyl-CoA + Glyoxylate (R00473, EC 4.1.3.24). Catalysed by malyl-CoA/(S)-citramalyl-CoA lyase: AERYTH_05645.
Propanoyl-CoA => L-erythro-3-Methylmalyl-CoA. Propanoyl-CoA + Glyoxylate <=> L-erythro-3-Methylmalyl-CoA (R00934, EC 4.1.3.24). Catalysed by malyl-CoA/(S)-citramalyl-CoA lyase: AERYTH_05645.
L-erythro-3-Methylmalyl-CoA => 2-Methylfumaryl-CoA. L-erythro-3-Methylmalyl-CoA <=> 2-Methylfumaryl-CoA + H2O (R05076, EC 4.2.1.148). Catalysed by 2-methylfumaryl-CoA hydratase: AERYTH_05815.
(3S)-Citramalyl-CoA <=> Acetyl-CoA + Pyruvate (R00237, EC 4.1.3.25). Catalysed by malyl-CoA/(S)-citramalyl-CoA lyase: AERYTH_05645.
Acetoacetyl-CoA => Acetyl-CoA. 2 Acetyl-CoA <=> CoA + Acetoacetyl-CoA (R00238, EC 2.3.1.9). Catalysed by acetyl-CoA C-acetyltransferase: AERYTH_16695, AERYTH_02005, AERYTH_04320, AERYTH_06820, AERYTH_09525.
10-Formyltetrahydrofolate => 5,10-Methenyltetrahydrofolate. 5,10-Methenyltetrahydrofolate + H2O <=> 10-Formyltetrahydrofolate + H+ (R01655, EC 3.5.4.9). Catalysed by methylenetetrahydrofolate dehydrogenase (NADP+) / methenyltetrahydrofolate cyclohydrolase: AERYTH_03915.
5,10-Methenyltetrahydrofolate => 5,10-Methylenetetrahydrofolate. 5,10-Methylenetetrahydrofolate + NADP+ <=> 5,10-Methenyltetrahydrofolate + NADPH (R01220, EC 1.5.1.5). Catalysed by methylenetetrahydrofolate dehydrogenase (NADP+) / methenyltetrahydrofolate cyclohydrolase: AERYTH_03915.
5,10-Methylenetetrahydrofolate => 5-Methyltetrahydrofolate. 5-Methyltetrahydrofolate + NAD+ <=> 5,10-Methylenetetrahydrofolate + NADH + H+ (R07168, EC 1.5.1.54). Catalysed by methylenetetrahydrofolate reductase (NADH): AERYTH_10620.
Acetate => Acetyl-CoA. ATP + Acetate + CoA <=> AMP + Diphosphate + Acetyl-CoA (R00235, EC 6.2.1.1). Catalysed by acetyl-CoA synthetase: AERYTH_14560, AERYTH_14140.
